Organism: Actinophytocola algeriensis. Proteins placed by automatic annotation (unreviewed entries).

Sub-pathway: glycine from L-serine
Step 1 of 1: glycine hydroxymethyltransferase (EC 2.1.2.1). Genes: glyA (FHR82_004254, A0A7W7Q6J9), glyA (FHR82_007914, A0A7W7QE66), glyA (FHR82_003421, A0A7W7VEF8)
  (6R)-5,10-methylene-5,6,7,8-tetrahydrofolate + glycine + H2O = (6S)-5,6,7,8-tetrahydrofolate + L-serine [RHEA:15481]

Pathway: glycine biosynthesis (amino-acid biosynthesis) in Actinophytocola algeriensis.
